Glycolysis in Aulosira laxa NIES-50

Genome GCA_002368055.1 (Cyanobacteriota); 12 of 18 orthologous groups present.

- Glk, Glucokinase (COG0837; EC 2.7.1.2): NIES50_23760 (BAZ73810.1, 350 aa)
  D-glucose + ATP = D-glucose 6-phosphate + ADP + H(+)
- Pgi, Glucose-6-phosphate isomerase (COG0166; EC 5.3.1.9): NIES50_33340 (BAZ74755.1, 528 aa)
  alpha-D-glucose 6-phosphate = beta-D-fructose 6-phosphate
- PfkA, 6-phosphofructokinase, ATP- or PPi-dependent (COG0205; EC 2.7.1.11;EC 2.7.1.90): NIES50_63480 (BAZ77717.1, 368 aa), NIES50_65230 (BAZ77890.1, 359 aa)
  beta-D-fructose 6-phosphate + ATP = beta-D-fructose 1,6-bisphosphate + ADP + H(+); beta-D-fructose 6-phosphate + diphosphate = beta-D-fructose 1,6-bisphosphate + phosphate + H(+)
- RbsK, 6-phosphofructokinase, ribokinase family (COG0524; EC 2.7.1.11): NIES50_01360 (BAZ71593.1, 287 aa), NIES50_56040 (BAZ77002.1, 307 aa), NIES50_62580 (BAZ77627.1, 325 aa)
  beta-D-fructose 6-phosphate + ATP = beta-D-fructose 1,6-bisphosphate + ADP + H(+)
- Fba, Fructose bisphosphate aldolase, class II (COG0191; EC 4.1.2.13): NIES50_42250 (BAZ75637.1, 359 aa)
  beta-D-fructose 1,6-bisphosphate = D-glyceraldehyde 3-phosphate + dihydroxyacetone phosphate
- FbaB, Fructose bisphosphate aldolase, class IA (COG1830; EC 4.1.2.13): NIES50_66240 (BAZ77991.1, 360 aa)
  beta-D-fructose 1,6-bisphosphate = D-glyceraldehyde 3-phosphate + dihydroxyacetone phosphate
- TpiA, Triosephosphate isomerase (COG0149; EC 5.3.1.1): NIES50_12020 (BAZ72648.1, 230 aa)
  D-glyceraldehyde 3-phosphate = dihydroxyacetone phosphate
- GapA, Glyceraldehyde-3-phosphate dehydrogenase (COG0057; EC 1.2.1.12): NIES50_23010 (BAZ73735.1, 343 aa), NIES50_36820 (BAZ75102.1, 337 aa)
  D-glyceraldehyde 3-phosphate + phosphate + NAD(+) = (2R)-3-phospho-glyceroyl phosphate + NADH + H(+)
- Pgk, 3-phosphoglycerate kinase (COG0126; EC 2.7.2.3): NIES50_34490 (BAZ74870.1, 400 aa)
  (2R)-3-phosphoglycerate + ATP = (2R)-3-phospho-glyceroyl phosphate + ADP
- GpmI, Phosphoglycerate mutase, BPG-independent (COG0696; EC 5.4.2.12): NIES50_03180 (BAZ71771.1, 551 aa)
  (2R)-2-phosphoglycerate = (2R)-3-phosphoglycerate
- Eno, Enolase (COG0148; EC 4.2.1.11): NIES50_10730 (BAZ72519.1, 429 aa)
  (2R)-2-phosphoglycerate = phosphoenolpyruvate + H2O
- PykF, Pyruvate kinase (COG0469; EC 2.7.1.40): NIES50_16090 (BAZ73051.1, 588 aa), NIES50_23020 (BAZ73736.1, 476 aa), NIES50_64020 (BAZ77770.1, 507 aa)
  pyruvate + ATP = phosphoenolpyruvate + ADP + H(+)
Not found in this genome: Hxk (COG5026), OxdD (COG2140), Pfk2 (COG4809), Fba1 (COG3588), GpmA (COG0588), ApgM (COG3635)
